One carbon pool by folate in Arabidopsis lyrata subsp. lyrata
Subsystem of Path2Models BMID000000141464, a genome-scale metabolic model of Arabidopsis lyrata subsp. lyrata. It holds 22 reactions and 25 genes.
The model assigns no subsystems; reactions are grouped by the KEGG pathway of their KEGG reaction, so a group may be only a fragment of its pathway. Arrows are two-way because the pipeline did not curate directions.

1. 5,10-Methylenetetrahydrofolate:dUMP C-methyltransferase, EC 2.1.1.45
   (6R)-5,10-methylenetetrahydrofolate + dUMP ⇌ dTMP + dihydrofolate(2-)  (intracellular)
   Genes: LOC9322288 or LOC9305209

2. 5,6,7,8-tetrahydrofolate:NAD+ oxidoreductase, EC 1.5.1.3
   H(+) + NADH(2-) + dihydrofolate(2-) ⇌ (6S)-5,6,7,8-tetrahydrofolate + NAD(+)  (intracellular)
   Genes: LOC9322288 or LOC9305209

3. dihydrofolate:NAD+ oxidoreductase, EC 1.5.1.3
   H(+) + NADH(2-) + folate ⇌ dihydrofolate(2-) + NAD(+)  (intracellular)
   Genes: LOC9322288 or LOC9305209

4. 5,6,7,8-tetrahydrofolate:NADP+ oxidoreductase, EC 1.5.1.3
   H(+) + dihydrofolate(2-) + NADPH ⇌ NADP(+) + (6S)-5,6,7,8-tetrahydrofolate  (intracellular)
   Genes: LOC9322288 or LOC9305209

5. dihydrofolate:NADP+ oxidoreductase, EC 1.5.1.3
   H(+) + NADPH + folate ⇌ dihydrofolate(2-) + NADP(+)  (intracellular)
   Genes: LOC9322288 or LOC9305209

6. 5-methyltetrahydrofolate:NADP+ oxidoreductase, EC 1.5.1.20, 1.7.99.5
   H(+) + (6R)-5,10-methylenetetrahydrofolate + NADPH ⇌ 5-methyltetrahydrofolate(2-) + NADP(+)  (intracellular)
   Genes: LOC9316155 or LOC9312599

7. 5-methyltetrahydrofolate:NAD+ oxidoreductase, EC 1.5.1.20
   H(+) + NADH(2-) + (6R)-5,10-methylenetetrahydrofolate ⇌ 5-methyltetrahydrofolate(2-) + NAD(+)  (intracellular)
   Genes: LOC9316155 or LOC9312599

8. 5-Methyltetrahydrofolate:L-homocysteine S-methyltransferase, EC 2.1.1.13, 2.1.1.14
   L-methionine zwitterion + (6S)-5,6,7,8-tetrahydrofolate ⇌ homocysteine zwitterion + 5-methyltetrahydrofolate(2-)  (intracellular)
   Genes: LOC9320478 or LOC9321588 or LOC9313006 or LOC9314575 or LOC9307856 or LOC9308033

9. 5-methyltetrahydrofolate:ferredoxin oxidoreductase, EC 1.5.7.1
   2 H(+) + 2 reduced ferredoxin + (6R)-5,10-methylenetetrahydrofolate ⇌ 2 oxidized ferredoxin + 5-methyltetrahydrofolate(2-)  (intracellular)
   Genes: LOC9316155 or LOC9312599

10. 5,6,7,8-tetrahydrofolate:NAD+ oxidoreductase, EC 1.5.1.3
   2 H(+) + 2 NADH(2-) + folate ⇌ (6S)-5,6,7,8-tetrahydrofolate + 2 NAD(+)  (intracellular)
   Genes: LOC9322288 or LOC9305209

11. 10-Formyltetrahydrofolate:5'-phosphoribosylglycinamide formyltransferase, EC 2.1.2.2
   H(+) + N(2)-formyl-N(1)-(5-phospho-D-ribosyl)glycinamide(2-) + (6S)-5,6,7,8-tetrahydrofolate ⇌ 10-formyltetrahydrofolate(2-) + N(1)-(5-phospho-D-ribosyl)glycinamide(1-)  (intracellular)
   Genes: LOC9327187 or LOC9323375 or LOC9330316 or LOC9317438

12. 10-Formyltetrahydrofolate:5'-phosphoribosyl-5-amino-4-imidazolecarboxamide formyltransferase, EC 2.1.2.3
   10-formyltetrahydrofolate(2-) + 5-amino-1-(5-phospho-D-ribosyl)imidazole-4-carboxamide(2-) ⇌ 5-formamido-1-(5-phospho-D-ribosyl)imidazole-4-carboxamide(2-) + (6S)-5,6,7,8-tetrahydrofolate  (intracellular)
   Genes: LOC9317438 or LOC9327187 or LOC9330316 or LOC9323375

13. 5,10-Methylenetetrahydrofolate:glycine hydroxymethyltransferase, EC 2.1.2.1
   (6R)-5,10-methylenetetrahydrofolate + H2O + glycine ⇌ L-serine + (6S)-5,6,7,8-tetrahydrofolate  (intracellular)
   Genes: LOC9329268 or LOC9308303 or LOC9302994 or LOC9303311 or LOC9327283 or LOC9306422 or LOC9325963

14. S-aminomethyldihydrolipoylprotein:(6S)-tetrahydrofolate aminomethyltransferase (ammonia-forming), EC 2.1.2.10
   NH4(+) + dihydrolipoylprotein + (6R)-5,10-methylenetetrahydrofolate ⇌ (6S)-5,6,7,8-tetrahydrofolate + S(8)-aminomethyldihydrolipoylprotein  (intracellular)
   Genes: LOC9325963 or LOC9329268 or LOC9308303 or LOC9302994 or LOC9303311 or LOC9327283 or LOC9306422

15. 10-Formyltetrahydrofolate amidohydrolase, EC 3.5.1.10
   H2O + 10-formyltetrahydrofolate(2-) ⇌ H(+) + formate + (6S)-5,6,7,8-tetrahydrofolate  (intracellular)
   Genes: LOC9306180 or LOC9299421

16. Formate:tetrahydrofolate ligase (ADP-forming), EC 3.5.4.9, 6.3.4.3
   ATP + formate + (6S)-5,6,7,8-tetrahydrofolate ⇌ 10-formyltetrahydrofolate(2-) + ADP + phosphate  (intracellular)
   Genes: LOC9330316 or LOC9327187 or LOC9323375 or LOC9317438

17. 10-Formyltetrahydrofolate:L-methionyl-tRNA N-formyltransferase, EC 2.1.2.9
   (6S)-5,6,7,8-tetrahydrofolate + N-formylmethionyl-tRNA(fMet) ⇌ 10-formyltetrahydrofolate(2-) + Met-tRNA(Met)  (intracellular)
   Genes: LOC9323031

18. R04326, EC 2.1.2.2
   H2O + N(1)-(5-phospho-D-ribosyl)glycinamide(1-) + (6R)-5,10-methenyltetrahydrofolate ⇌ 2 H(+) + N(2)-formyl-N(1)-(5-phospho-D-ribosyl)glycinamide(2-) + (6S)-5,6,7,8-tetrahydrofolate  (intracellular)
   Genes: LOC9327187 or LOC9323375

19. 5,6,7,8-tetrahydrofolate:NADP+ oxidoreductase, EC 1.5.1.3
   2 H(+) + 2 NADPH + folate ⇌ 2 NADP(+) + (6S)-5,6,7,8-tetrahydrofolate  (intracellular)
   Genes: LOC9322288 or LOC9305209

20. 5,10-Methylenetetrahydrofolate:D-alanine 2-hydroxymethyltransferase, EC 2.1.2.7
   D-alanine zwitterion + (6R)-5,10-methylenetetrahydrofolate + H2O ⇌ 2-methylserine zwitterion + (6S)-5,6,7,8-tetrahydrofolate  (intracellular)
   Genes: LOC9325963 or LOC9329268 or LOC9308303 or LOC9302994 or LOC9303311 or LOC9327283 or LOC9306422

21. 5-Formyltetrahydrofolate cyclo-ligase (ADP-forming), EC 6.3.3.2
   H(+) + ATP + 5-Formyltetrahydrofolate ⇌ H(+) + (6R)-5,10-methenyltetrahydrofolate + ADP + phosphate  (intracellular)
   Genes: LOC9307613

22. S-Aminomethyldihydrolipoylprotein:(6S)-tetrahydrofolate aminomethyltransferase (ammonia-forming), EC 2.1.2.10
   H2O + (6R)-5,10-methenyltetrahydrofolate ⇌ H(+) + 5-Formyltetrahydrofolate  (intracellular)
   Genes: LOC9325963